Organism: Mesorhizobium hawassense. Proteins placed by automatic annotation (unreviewed entries).

Sub-pathway: L-histidine from 5-phospho-alpha-D-ribose 1-diphosphate
Step 1 of 9: ATP phosphoribosyltransferase (EC 2.4.2.17). Genes: hisG (DPM33_28430, A0A330HB62)
  1-(5-phospho-beta-D-ribosyl)-ATP + diphosphate = 5-phospho-alpha-D-ribose 1-diphosphate + ATP [RHEA:18473]
Step 2 of 9: phosphoribosyl-ATP diphosphatase (EC 3.6.1.31). Genes: hisE (DPM33_10010, A0A330HSD8)
  1-(5-phospho-beta-D-ribosyl)-ATP + H2O = 1-(5-phospho-beta-D-ribosyl)-5'-AMP + diphosphate + H(+) [RHEA:22828]
Step 3 of 9: phosphoribosyl-AMP cyclohydrolase (EC 3.5.4.19); phosphoribosyl-ATP diphosphatase (EC 3.6.1.31). Genes: hisI (DPM33_31195, A0A330H886)
  1-(5-phospho-beta-D-ribosyl)-5'-AMP + H2O = 1-(5-phospho-beta-D-ribosyl)-5-[(5-phospho-beta-D-ribosylamino)methylideneamino]imidazole-4-carboxamide [RHEA:20049]
  1-(5-phospho-beta-D-ribosyl)-ATP + H2O = 1-(5-phospho-beta-D-ribosyl)-5'-AMP + diphosphate + H(+) [RHEA:22828]
Step 4 of 9: 1-(5-phosphoribosyl)-5-[(5-phosphoribosylamino)methylideneamino]imidazole-4-carboxamide isomerase (EC 5.3.1.16). Genes: hisA (DPM33_09995, A0A330HY11)
  1-(5-phospho-beta-D-ribosyl)-5-[(5-phospho-beta-D-ribosylamino)methylideneamino]imidazole-4-carboxamide = 5-[(5-phospho-1-deoxy-D-ribulos-1-ylimino)methylamino]-1-(5-phospho-beta-D-ribosyl)imidazole-4-carboxamide [RHEA:15469]
Step 5 of 9: imidazole glycerol-phosphate synthase (EC 4.3.2.10). Genes: hisF (DPM33_10005, A0A330I3S3)
  5-[(5-phospho-1-deoxy-D-ribulos-1-ylimino)methylamino]-1-(5-phospho-beta-D-ribosyl)imidazole-4-carboxamide + L-glutamine = D-erythro-1-(imidazol-4-yl)glycerol 3-phosphate + 5-amino-1-(5-phospho-beta-D-ribosyl)imidazole-4-carboxamide + L-glutamate + H(+) [RHEA:24793]
Step 5 of 9: imidazole glycerol-phosphate synthase (EC 4.3.2.10); glutaminase (EC 3.5.1.2). Genes: hisH (DPM33_09985, A0A330HUQ8)
  5-[(5-phospho-1-deoxy-D-ribulos-1-ylimino)methylamino]-1-(5-phospho-beta-D-ribosyl)imidazole-4-carboxamide + L-glutamine = D-erythro-1-(imidazol-4-yl)glycerol 3-phosphate + 5-amino-1-(5-phospho-beta-D-ribosyl)imidazole-4-carboxamide + L-glutamate + H(+) [RHEA:24793]
  L-glutamine + H2O = L-glutamate + NH4(+) [RHEA:15889]
Step 6 of 9: imidazoleglycerol-phosphate dehydratase (EC 4.2.1.19). Genes: hisB (DPM33_09975, A0A330HSA2)
  D-erythro-1-(imidazol-4-yl)glycerol 3-phosphate = 3-(imidazol-4-yl)-2-oxopropyl phosphate + H2O [RHEA:11040]
Step 7 of 9: histidinol-phosphate transaminase (EC 2.6.1.9). Genes: hisC (DPM33_27650, A0A330HDD6)
  L-histidinol phosphate + 2-oxoglutarate = 3-(imidazol-4-yl)-2-oxopropyl phosphate + L-glutamate [RHEA:23744]
Step 8 of 9: histidinol-phosphatase (EC 3.1.3.15). Genes: hisN (DPM33_05780, A0A330HUS2)
  L-histidinol phosphate + H2O = L-histidinol + phosphate [RHEA:14465]
Step 9 of 9: histidinol dehydrogenase (EC 1.1.1.23). Genes: hisD (DPM33_25705, A0A330HIY9)
  L-histidinol + 2 NAD(+) + H2O = L-histidine + 2 NADH + 3 H(+) [RHEA:20641]

Not placed at a step:
Other members. Genes: hisZ (DPM33_28435, A0A330HAL4)

Pathway: L-histidine biosynthesis (amino-acid biosynthesis) in Mesorhizobium hawassense.
